A KEGG organism pathway
Organism: Anopheles coluzzii (Eukaryotes > Animals > Insects > Diptera)
The steps and any description are KEGG's general ones. This genome's genes are matched to them by orthology.
Only part of this genome's gene assignments is listed here.

## Interactions and regulation (reference wiring, genes placed by orthology)
Key: -> activation, -| inhibition, => induced expression, =| repressed expression, --- binding, -+- dissociation, ..> indirect effect, -/- lost interaction, ... state change.
the complex of Abi + HSPC300 + Hem + Sra-1 -> Arpc5 group (Arpc5, Arpc4, Arpc3A, Arpc1, Arp3, Arp2, Arpc2)
Arpc5 group -> 120951068 [ACTB_G1]
wg group (wg, Wnt5, Wnt6, Wnt2, Wnt10, Wnt4, 120958551 [WNT4]) -> the complex of arr + fz2/fz/fz4
the complex of arr + fz2/fz/fz4 -> dsh
dsh -| the complex of 120949236 [GSK3B] + Axn
120948763 [CDH23] -+- p120ctn; arm
p120ctn -> Vav
p120ctn -| Rho1
Vav -> Cdc42; Mtl group (Mtl, Rac1, RhoL, 120947632 [RAC1])
Rho1 -> 120959902 [ROCK1]
120959902 [ROCK1] -> IKKbeta (indirect effect)
IKKbeta -> cact (phosphorylation)
cact -+- Rel
arm -> arm (indirect effect)
arm -+- alpha-Cat
arm -> the complex of 120956457 [TCF7L2]/120958135 [TCF7L2] + nej
alpha-Cat -| IKKbeta
120949236 [GSK3B] -| arm (phosphorylation)
Axn -> 120949236 [GSK3B]
120948763 [CDH23] --- arm; p120ctn
120948763 [CDH23] -> Egfr; 120958029 [FGFR1]
p120ctn -> RhoGAPp190
RhoGAPp190 -| Rho1
arm --- alpha-Cat
alpha-Cat --- jub; 120951068 [ACTB_G1]; cno group (cno, pyd, Vinc, Actn)
alpha-Cat -> Mer
jub -> the complex of scalloped + yki (indirect effect)
jub -| the complex of 120951168 [LATS1_2] + mats
the complex of 120951168 [LATS1_2] + mats -| the complex of scalloped + yki (phosphorylation)
cno group --- 120951068 [ACTB_G1]
Mer -> the complex of sav + hpo
the complex of sav + hpo -> 120951168 [LATS1_2] (phosphorylation)
Tao -> lic (phosphorylation)
lic -> 120955183 [P38] (phosphorylation)
120955183 [P38] -> Tao
Egfr -> Ras64B/Ras85D (indirect effect)
Dsor1 -> rl (phosphorylation)
the complex of Abi + HSPC300 + Hem + Sra-1 -> Arpc5 group
Sur-8 -> Ras64B/Ras85D
Cad99C --- 120948763 [CDH23]
120948763 [CDH23] --- Sans/120950737 [USH1C]
120948763 [CDH23] --- Cad99C
Cad99C --- the complex of 120957978 [LHFPL] + 120958472 [TMIE] + 120952761 [TMC] + Cib2
wg group -> the complex of arr + fz2/fz/fz4
the complex of arr + fz2/fz/fz4 -> arm (indirect effect)
arm -> the complex of 120956457 [TCF7L2]/120958135 [TCF7L2] + nej
ds --- ft
ft --- 120947996 [AMOTL]; sdt; Gug
stan --- the complex of stan + Vang
kug --- Gug; Abi group (Abi, Hem, Sra-1, HSPC300); ena
Vang -> 120961497 [PRICKLE]
Wnt5 -> the complex of stan + fz2/fz/fz4
the complex of stan + fz2/fz/fz4 -> the complex of dsh + dgo
the complex of dsh + dgo -> DAAM
the complex of dsh + dgo -> Mtl group (indirect effect)
DAAM -+- Rho1
Rho1 -> bsk (indirect effect)
Mtl group -> bsk (indirect effect)

## Genes
120958551: wingless-type MMTV integration site family, member 4 [K00408]
Wnt5 (120957547): wingless-type MMTV integration site family, member 5 [K00444]
Wnt6 (120957063): wingless-type MMTV integration site family, member 6 [K00445]
Wnt2 (120957778): wingless-type MMTV integration site family, member 7 [K00572]
Wnt4 (120958761): wingless-type MMTV integration site family, member 9 [K01064]
Wnt10 (120959043): wingless-type MMTV integration site family, member 10 [K01357]
arm (120958823): catenin beta 1 [K02105]
Axn (120948572): axin 1 [K02157]
dsh (120948806): segment polarity protein dishevelled [K02353]
fz4 (120956383): frizzled-4 [K02354]
fz2 (120960024): frizzled 5/8 [K02375]
fz (120954933): frizzled 1/7 [K02432]
Rel (120947282): nuclear factor NF-kappa-B p100 subunit isoform X1 [K02580]
arr (120956514): low density lipoprotein receptor-related protein 5/6 [K03068]
120949236: glycogen synthase kinase 3 beta [K03083; EC 2.7.11.26]
wg (120957302): wingless-type MMTV integration site family, member 1 [K03209]
Egfr (120959256): epidermal growth factor receptor [K04361; EC 2.7.10.1]
120958029: tyrosine kinase receptor Cad96Ca-like [K04362; EC 2.7.10.1]
Dsor1 (120947396): mitogen-activated protein kinase kinase 1 [K04368; EC 2.7.12.2]
rl (120957306): mitogen-activated protein kinase 1/3 [K04371; EC 2.7.11.24]
120947632: ras-like GTP-binding protein RhoL [K04392]
Mtl (120947861): ras-related C3 botulinum toxin substrate 1 [K04392]
Rac1 (120948711): ras-related protein Rac1 [K04392]
RhoL (120953928): ras-like GTP-binding protein RhoL [K04392]
Cdc42 (120950023): cdc42 homolog [K04393]
hpo (120953481): serine/threonine kinase 3 [K04412]
Tao (120953368): thousand and one amino acid protein kinase [K04429; EC 2.7.11.1]
lic (120961524): mitogen-activated protein kinase kinase 3 [K04432; EC 2.7.12.2]
bsk (120954773): stress-activated protein kinase JNK isoform X1 [K04440; EC 2.7.11.24]
120955183: p38 MAP kinase [K04441; EC 2.7.11.24]
120956457: protein pangolin, isoforms A/H/I/S-like [K04491]
120958135: protein pangolin, isoforms A/H/I/S-like [K04491]
nej (120953861): histone acetyltransferase p300 isoform X1 [K04498; EC 2.3.1.48]
Psn (120949575): presenilin homolog isoform X1 [K04505; EC 3.4.23.-]
Vang (120956580): vang-like [K04510]
120961497: prickle [K04511]
DAAM (120947239): dishevelled associated activator of morphogenesis [K04512]
Rho1 (120951008): ras-like GTP-binding protein Rho1 isoform X1 [K04513]
120959902: Rho-associated protein kinase 1 [K04514; EC 2.7.11.39]
stan (120948532): protocadherin-like wing polarity protein stan [K04600]
120954237: frizzled [K04690]
cact (120955925): NF-kappa-B inhibitor cactus [K04734]
120957254: tyrosine-protein kinase Dnt-like [K05128; EC 2.7.10.1]
Gug (120950001): mucin-19 isoform X1 [K05628]
alpha-Cat (120953521): catenin alpha [K05691]
120951068: actin-5C [K05692]
Actn (120950598): actinin alpha 1/4 [K05699]
Vinc (120947572): vinculin [K05700]
pyd (120947776): tight junction protein 1 [K05701]
cno (120953002): afadin [K05702]
Fak (120954970): focal adhesion kinase 1 [K05725; EC 2.7.10.2]
Vav (120955709): guanine nucleotide exchange factor VAV [K05730]
RhoGAPp190 (120952413): glucocorticoid receptor DNA-binding factor 1 [K05732]
ena (120959048): enabled [K05746]
Sra-1 (120949290): cytoplasmic FMR1 interacting protein [K05749]
Hem (120953148): NCK-associated protein 1 [K05750]
Abi (120950957): abl interactor 2 [K05751]
HSPC300 (120951070): chromosome 3 open reading frame 10 [K05752]
Arpc5 (120956013): actin related protein 2/3 complex, subunit 5 [K05754]
Arpc4 (120950262): actin related protein 2/3 complex, subunit 4 [K05755]
Arpc3A (120961718): actin related protein 2/3 complex, subunit 3 [K05756]
Arpc1 (120957610): actin related protein 2/3 complex, subunit 1A/1B [K05757]
Arpc2 (120958470): actin related protein 2/3 complex, subunit 2 [K05758]
sdt (120951926): MAGUK p55 subfamily member 5 [K06091]
120947996: angiomotin like [K06104]
pen-2 (120955877): presenilin enhancer 2 [K06170]
Nct (120951838): nicastrin [K06171]
aph-1 (120955356): gamma-secretase subunit APH-1 [K06172]
Pp1-87B (120955620): serine/threonine-protein phosphatase alpha-2 isoform isoform X1 [K06269; EC 3.1.3.16]
14-3-3epsilon (120949757): 14-3-3 protein epsilon [K06630]
mats (120953693): MOB kinase activator 1 [K06685]
120948706: uncharacterized protein LOC120948706 [K06704; EC 3.4.24.81]
kuz (120955312): disintegrin and metalloproteinase domain-containing protein 10 isoform X1 [K06704; EC 3.4.24.81]
120960899: uncharacterized protein LOC120960899 [K06704; EC 3.4.24.81]
120948763: cadherin 23 [K06813]
IKKbeta (120959579): inhibitor of nuclear factor kappa-B kinase subunit beta [K07209; EC 2.7.11.10]
Ras85D (120952693): GTPase HRas [K07827]
Ras64B (120947830): ras-like protein 2 [K07830]
120951168: serine/threonine-protein kinase LATS1/2 [K08791; EC 2.7.11.1]
scalloped (120948850): protein scalloped-like isoform X1 [K09448]
14-3-3zeta (120953101): 14-3-3 protein beta/theta/zeta [K16197]
Cad99C (120960984): protocadherin-15 [K16500]
kug (120957438): protocadherin Fat 1/3 [K16506]
ds (120957992): protocadherin-16/23 [K16507]
ft (120955524): protocadherin Fat 4 [K16669]
jub (120951719): LIM domain-containing protein [K16682]
Mer (120955702): merlin [K16684]
sav (120953280): scaffold protein salvador [K16686]
yki (120953900): transcriptional coactivator YAP1 [K16687]
Arp2 (120957624): actin-related protein 2 [K17260]
Arp3 (120961505): actin-related protein 3 [K18584]
Sur-8 (120947968): leucine-rich repeat protein SHOC2 [K19613]
dgo (120960016): ankyrin repeat domain-containing protein 6 [K21435]
120950737: harmonin [K21877]
Sans (120950692): Usher syndrome type-1G protein [K21878]
120952761: uncharacterized protein LOC120952761 [K21988]
p120ctn (120956266): catenin delta-2 [K23491]
Cib2 (120960222): calcium and integrin-binding protein 2 [K23837]
120957978: LHFPL tetraspan subfamily member 2 protein [K23893]
120958472: transmembrane inner ear expressed protein [K23907]

The pathway described above: Cadherin signaling - Anopheles coluzzii
KEGG pathway acoz04519
